MapMan bin: RNA biosynthesis > RNA polymerase II-dependent transcription > transcription elongation > SPT4-SPT5 transcription elongation complex
Species: Schrenkiella parvula
Database: MapMan bin assignment (PLAZA 5.0)
Identifier: 15.3.5.3
Parent bin: RNA biosynthesis > RNA polymerase II-dependent transcription > transcription elongation
Child terms with annotated genes: RNA biosynthesis > RNA polymerase II-dependent transcription > transcription elongation > SPT4-SPT5 transcription elongation complex > component SPT4 (2); RNA biosynthesis > RNA polymerase II-dependent transcription > transcription elongation > SPT4-SPT5 transcription elongation complex > component SPT5 (1)

RNA biosynthesis > RNA polymerase II-dependent transcription > transcription elongation > SPT4-SPT5 transcription elongation complex > component SPT4 (2):
Sp2g26760, Sp6g34300

RNA biosynthesis > RNA polymerase II-dependent transcription > transcription elongation > SPT4-SPT5 transcription elongation complex > component SPT5 (1):
Sp6g09600
